# Homologous recombination - Bifidobacterium pseudolongum
KEGG pathway bpsp03440
Organism: Bifidobacterium pseudolongum (Prokaryotes > Bacteria > Actinomycetota > Bifidobacterium)
Genes are placed on KEGG's reference pathway by orthology. The organism may not use every step.
Class: Genetic Information Processing > Replication and repair

Homologous recombination (HR) is essential for the accurate repair of DNA double-strand breaks (DSBs), potentially lethal lesions. HR takes place in the late S-G2 phase of the cell cycle and involves the generation of a single-stranded region of DNA, followed by strand invasion, formation of a Holliday junction, DNA synthesis using the intact strand as a template, branch migration and resolution. It is investigated that RecA/Rad51 family proteins play a central role. The breast cancer susceptibility protein Brca2 and the RecQ helicase BLM (Bloom syndrome mutated) are tumor suppressors that maintain genome integrity, at least in part, through HR.

[Genes]
* AH67_02965: hypothetical protein [K03111]
* AH67_05320: single-stranded DNA-binding protein [K03111]
* AH67_08040: single-stranded DNA-binding protein [K03111]
* AH67_00015: DNA recombination protein RecF [K03629]
* AH67_06720: DNA recombination protein RecO [K03584]
* AH67_01050: recombinase RecR [K06187]
* AH67_06065: recombinase RecA [K03553]
* AH67_04430: ATP-dependent DNA helicase RuvA [K03550]
* AH67_04425: ATP-dependent DNA helicase RuvB [K03551; EC 5.6.2.4]
* AH67_04435: Holliday junction resolvase [K01159; EC 3.1.21.10]
* AH67_01330: ATP-dependent DNA helicase [K03655; EC 5.6.2.4]
* AH67_06620: DNA polymerase III subunit alpha [K02337; EC 2.7.7.7]
* AH67_00010: DNA polymerase III subunit beta [K02338; EC 2.7.7.7]
* AH67_01045: DNA polymerase III subunits gamma and tau [K02343; EC 2.7.7.7]
* AH67_04120: DNA polymerase III subunit delta [K02340; EC 2.7.7.7]
* AH67_01150: DNA polymerase III subunit delta' [K02341; EC 2.7.7.7]
* AH67_06870: DNA polymerase III subunit alpha [K02342; EC 2.7.7.7]
* AH67_03500: primosome assembly protein PriA [K04066; EC 5.6.2.4]
